Pathway: Thiamine metabolism - Dermabacter jinjuensis
KEGG pathway djj00730
Organism: Dermabacter jinjuensis (Prokaryotes > Bacteria > Actinomycetota > Dermabacter)
Derived from the reference map by orthology, which does not show that the pathway is active here.
Class: Metabolism > Metabolism of cofactors and vitamins

Thiamine salvage pathway, HMP/HET => TMP (module M00899, complete in this genome)
1. 5-(2-Hydroxyethyl)-4-methylthiazole => 4-Methyl-5-(2-phosphooxyethyl)thiazole. ATP + 5-(2-Hydroxyethyl)-4-methylthiazole <=> ADP + 4-Methyl-5-(2-phosphooxyethyl)thiazole (R04448, EC 2.7.1.50). Catalysed by hydroxyethylthiazole kinase: COP05_09130.
2. New starting compound: 4-Amino-5-hydroxymethyl-2-methylpyrimidine => 4-Amino-2-methyl-5-(phosphooxymethyl)pyrimidine. ATP + 4-Amino-5-hydroxymethyl-2-methylpyrimidine <=> ADP + 4-Amino-2-methyl-5-(phosphooxymethyl)pyrimidine (R03471, EC 2.7.1.49). Catalysed by hydroxymethylpyrimidine/phosphomethylpyrimidine kinase: thiD (COP05_09120).
3. 4-Amino-2-methyl-5-(phosphooxymethyl)pyrimidine => 4-Amino-5-hydroxymethyl-2-methylpyrimidine diphosphate. ATP + 4-Amino-2-methyl-5-(phosphooxymethyl)pyrimidine <=> ADP + 4-Amino-5-hydroxymethyl-2-methylpyrimidine diphosphate (R04509, EC 2.7.4.7). Catalysed by hydroxymethylpyrimidine/phosphomethylpyrimidine kinase: thiD.
4. 4-Amino-5-hydroxymethyl-2-methylpyrimidine diphosphate + 4-Methyl-5-(2-phosphooxyethyl)thiazole => Thiamin monophosphate. 4-Amino-5-hydroxymethyl-2-methylpyrimidine diphosphate + 4-Methyl-5-(2-phosphooxyethyl)thiazole <=> Diphosphate + Thiamin monophosphate (R03223, EC 2.5.1.3). Catalysed by thiamine-phosphate pyrophosphorylase: thiE (COP05_09125).

Thiamine biosynthesis, archaea, AIR (+ NAD+) => TMP/TPP (module M00896, partly present)
1. Glycine + NAD+ => ADP-5-ethyl-4-methylthiazole-2-carboxylate. Reaction R12026. No gene is listed for this step.
2. ADP-5-ethyl-4-methylthiazole-2-carboxylate => 2-(2-Carboxy-4-methylthiazol-5-yl)ethyl phosphate. Reaction R10711. No gene is listed for this step.
3. New starting compound: Aminoimidazole ribotide => 4-Amino-2-methyl-5-(phosphooxymethyl)pyrimidine. Reaction R03472. No gene is listed for this step.
4. 4-Amino-2-methyl-5-(phosphooxymethyl)pyrimidine => 4-Amino-5-hydroxymethyl-2-methylpyrimidine diphosphate. Reaction R04509 (thiD), as in step 3 of module M00899.
5. 4-Amino-5-hydroxymethyl-2-methylpyrimidine diphosphate + 2-(2-Carboxy-4-methylthiazol-5-yl)ethyl phosphate => Thiamin monophosphate. 4-Amino-5-hydroxymethyl-2-methylpyrimidine diphosphate + 2-(2-Carboxy-4-methylthiazol-5-yl)ethyl phosphate <=> Thiamin monophosphate + Diphosphate + CO2 (R10712, EC 2.5.1.3). Catalysed by thiamine-phosphate pyrophosphorylase: thiE.
6. Thiamin monophosphate => Thiamin diphosphate. ATP + Thiamin monophosphate <=> ADP + Thiamin diphosphate (R00617, EC 2.7.4.16). Catalysed by thiamine-monophosphate kinase: thiL (COP05_04605).

Further reactions
Thiamin monophosphate => Thiamine. Thiamin monophosphate + H2O <=> Thiamine + Orthophosphate (R02135, EC 3.1.3.100). Catalysed by ribosome biogenesis GTPase / thiamine phosphate phosphatase: rsgA (COP05_04100).
Thiamin diphosphate => Thiamin monophosphate. Thiamin diphosphate + H2O <=> Thiamin monophosphate + Orthophosphate (R00615, EC 3.6.1.-). Catalysed by ribosome biogenesis GTPase / thiamine phosphate phosphatase: rsgA.
Thiamin diphosphate => Thiamin triphosphate. Thiamin diphosphate + ADP <=> Thiamin triphosphate + AMP (R11319, EC 2.7.4.3). Catalysed by adenylate kinase: COP05_08090.
Thiamine => 4-Amino-5-hydroxymethyl-2-methylpyrimidine + 5-(2-Hydroxyethyl)-4-methylthiazole. Thiamine + H2O <=> 4-Amino-5-hydroxymethyl-2-methylpyrimidine + 5-(2-Hydroxyethyl)-4-methylthiazole + H+ (R02133, EC 3.5.99.2). Catalysed by thiaminase (transcriptional activator TenA): COP05_09115.
4-Amino-5-aminomethyl-2-methylpyrimidine => 4-Amino-5-hydroxymethyl-2-methylpyrimidine. 4-Amino-5-aminomethyl-2-methylpyrimidine + H2O <=> 4-Amino-5-hydroxymethyl-2-methylpyrimidine + Ammonia (R09993, EC 3.5.99.2). Catalysed by thiaminase (transcriptional activator TenA): COP05_09115.
[Enzyme]-cysteine + L-Cysteine => [Enzyme]-S-sulfanylcysteine. [Enzyme]-cysteine + L-Cysteine <=> [Enzyme]-S-sulfanylcysteine + L-Alanine (R07460, EC 2.8.1.7). Catalysed by cysteine desulfurase: COP05_04360.

Modules complete in this genome
Thiamine salvage pathway, HMP/HET => TMP (M00899)
